Organism: Zalophus californianus. Proteins placed by automatic annotation (unreviewed entries).

Sub-pathway: D-ribose 5-phosphate from D-ribulose 5-phosphate (non-oxidative stage)
Step 1 of 1: ribose-5-phosphate isomerase (EC 5.3.1.6). Genes: RPIA (A0A6J2FIP4)
  aldehydo-D-ribose 5-phosphate = D-ribulose 5-phosphate [RHEA:14657]

Sub-pathway: D-glyceraldehyde 3-phosphate and beta-D-fructose 6-phosphate from D-ribose 5-phosphate and D-xylulose 5-phosphate (non-oxidative stage)
Step 2 of 3: transaldolase (EC 2.2.1.2). Genes: TALDO1 (A0A6J2BT66)
  D-sedoheptulose 7-phosphate + D-glyceraldehyde 3-phosphate = D-erythrose 4-phosphate + beta-D-fructose 6-phosphate [RHEA:17053]

Sub-pathway: D-ribulose 5-phosphate from D-glucose 6-phosphate (oxidative stage)
Step 1 of 3: glucose-6-phosphate dehydrogenase (NADP(+)) (EC 1.1.1.49); glucose-6-phosphate dehydrogenase [NAD(P)(+)] (EC 1.1.1.363). Genes: G6PD (A0A6J2E445)
  D-glucose 6-phosphate + NADP(+) = 6-phospho-D-glucono-1,5-lactone + NADPH + H(+) [RHEA:15841]
Step 2 of 3: 6-phosphogluconolactonase (EC 3.1.1.31). Genes: PGLS (A0A6J2CJQ4)
  6-phospho-D-glucono-1,5-lactone + H2O = 6-phospho-D-gluconate + H(+) [RHEA:12556]
Step 2 of 3: 6-phosphogluconolactonase (EC 3.1.1.31); glucose-6-phosphate dehydrogenase (NADP(+)) (EC 1.1.1.49); glucose-6-phosphate dehydrogenase [NAD(P)(+)] (EC 1.1.1.363); glucose 1-dehydrogenase [NAD(P)(+)] (EC 1.1.1.47). Genes: H6PD (A0A6J2E2A7)
  6-phospho-D-glucono-1,5-lactone + H2O = 6-phospho-D-gluconate + H(+) [RHEA:12556]
  D-glucose 6-phosphate + NADP(+) = 6-phospho-D-glucono-1,5-lactone + NADPH + H(+) [RHEA:15841]
  D-glucose 6-phosphate + NAD(+) = 6-phospho-D-glucono-1,5-lactone + NADH + H(+) [RHEA:38215]
  D-galactose 6-phosphate + NAD(+) = 6-phospho-D-galactono-1,5-lactone + NADH + H(+) [RHEA:62076]
  2-deoxy-D-glucose 6-phosphate + NADP(+) = 2-deoxy-6-phospho-D-glucono-1,5-lactone + NADPH + H(+) [RHEA:62068]
  2-deoxy-D-glucose 6-phosphate + NAD(+) = 2-deoxy-6-phospho-D-glucono-1,5-lactone + NADH + H(+) [RHEA:62064]
  D-glucosamine 6-phosphate + NADP(+) = 2-amino-2-deoxy-6-phospho-D-glucono-1,5-lactone + NADPH + 2 H(+) [RHEA:62088]
  D-glucose + NADP(+) = D-glucono-1,5-lactone + NADPH + H(+) [RHEA:14405]
  D-galactose 6-phosphate + NADP(+) = 6-phospho-D-galactono-1,5-lactone + NADPH + H(+) [RHEA:62072]
  D-glucose + NAD(+) = D-glucono-1,5-lactone + NADH + H(+) [RHEA:14293]
  D-glucose 6-sulfate + NADP(+) = 6-sulfo-D-glucono-1,5-lactone + NADPH + H(+) [RHEA:62080]
Step 2 of 3: 6-phosphogluconolactonase (EC 3.1.1.31); glucose-6-phosphate dehydrogenase (NADP(+)) (EC 1.1.1.49); glucose-6-phosphate dehydrogenase [NAD(P)(+)] (EC 1.1.1.363); glucose 1-dehydrogenase [NAD(P)(+)] (EC 1.1.1.47). Genes: H6PD (A0A6J2DZV5)
  6-phospho-D-glucono-1,5-lactone + H2O = 6-phospho-D-gluconate + H(+) [RHEA:12556]
  D-glucose 6-phosphate + NADP(+) = 6-phospho-D-glucono-1,5-lactone + NADPH + H(+) [RHEA:15841]
  D-glucose 6-phosphate + NAD(+) = 6-phospho-D-glucono-1,5-lactone + NADH + H(+) [RHEA:38215]
  D-glucosamine 6-phosphate + NADP(+) = 2-amino-2-deoxy-6-phospho-D-glucono-1,5-lactone + NADPH + 2 H(+) [RHEA:62088]
  D-glucose + NAD(+) = D-glucono-1,5-lactone + NADH + H(+) [RHEA:14293]
  D-glucose + NADP(+) = D-glucono-1,5-lactone + NADPH + H(+) [RHEA:14405]
  D-glucose 6-sulfate + NADP(+) = 6-sulfo-D-glucono-1,5-lactone + NADPH + H(+) [RHEA:62080]
  D-galactose 6-phosphate + NADP(+) = 6-phospho-D-galactono-1,5-lactone + NADPH + H(+) [RHEA:62072]
  2-deoxy-D-glucose 6-phosphate + NAD(+) = 2-deoxy-6-phospho-D-glucono-1,5-lactone + NADH + H(+) [RHEA:62064]
  D-galactose 6-phosphate + NAD(+) = 6-phospho-D-galactono-1,5-lactone + NADH + H(+) [RHEA:62076]
  2-deoxy-D-glucose 6-phosphate + NADP(+) = 2-deoxy-6-phospho-D-glucono-1,5-lactone + NADPH + H(+) [RHEA:62068]
Step 2 of 3: 6-phosphogluconolactonase (EC 3.1.1.31); glucose-6-phosphate dehydrogenase (NADP(+)) (EC 1.1.1.49); glucose-6-phosphate dehydrogenase [NAD(P)(+)] (EC 1.1.1.363); glucose 1-dehydrogenase [NAD(P)(+)] (EC 1.1.1.47). Genes: H6PD (A0A6J2E2C0)
  6-phospho-D-glucono-1,5-lactone + H2O = 6-phospho-D-gluconate + H(+) [RHEA:12556]
  D-glucose 6-phosphate + NADP(+) = 6-phospho-D-glucono-1,5-lactone + NADPH + H(+) [RHEA:15841]
  D-glucose 6-phosphate + NAD(+) = 6-phospho-D-glucono-1,5-lactone + NADH + H(+) [RHEA:38215]
  D-glucosamine 6-phosphate + NADP(+) = 2-amino-2-deoxy-6-phospho-D-glucono-1,5-lactone + NADPH + 2 H(+) [RHEA:62088]
  D-galactose 6-phosphate + NADP(+) = 6-phospho-D-galactono-1,5-lactone + NADPH + H(+) [RHEA:62072]
  D-glucose + NADP(+) = D-glucono-1,5-lactone + NADPH + H(+) [RHEA:14405]
  D-glucose + NAD(+) = D-glucono-1,5-lactone + NADH + H(+) [RHEA:14293]
  2-deoxy-D-glucose 6-phosphate + NAD(+) = 2-deoxy-6-phospho-D-glucono-1,5-lactone + NADH + H(+) [RHEA:62064]
  D-galactose 6-phosphate + NAD(+) = 6-phospho-D-galactono-1,5-lactone + NADH + H(+) [RHEA:62076]
  2-deoxy-D-glucose 6-phosphate + NADP(+) = 2-deoxy-6-phospho-D-glucono-1,5-lactone + NADPH + H(+) [RHEA:62068]
  D-glucose 6-sulfate + NADP(+) = 6-sulfo-D-glucono-1,5-lactone + NADPH + H(+) [RHEA:62080]
Step 3 of 3: phosphogluconate dehydrogenase (NADP(+)-dependent, decarboxylating) (EC 1.1.1.44). Genes: PGD (A0A6J2D790)
  6-phospho-D-gluconate + NADP(+) = D-ribulose 5-phosphate + CO2 + NADPH [RHEA:10116]

Not placed at a step:
Other members. Genes: H6PD (A0A6P9FJJ9)

Pathway: pentose phosphate pathway (carbohydrate degradation) in Zalophus californianus.
